EMBL GEMs Chryseobacterium arachidis DSM 27619: Amino Acid Metabolism
Organism: Chryseobacterium arachidis DSM 27619
4 reactions and 3 genes.
The model file names no subsystems; reactions are grouped by the subsystem or pathway that their identifiers have in BiGG, VMH, KEGG or MetaCyc, so a group may be only a fragment of its pathway.

- L-Alanine + H2O + NAD+ -> H+ + NADH + Ammonium + Pyruvate in the cytosol. L-alanine dehydrogenase (EC 1.4.1.1), encoded by WP_072963875.1.
- ATP + CoA + 4-Hydroxyphenylacetate -> AMP + Diphosphate + 4 Hydroxyphenylacetyl CoA C29H42N7O18P3S in the cytosol. Phenylacetate-CoA ligase (hydroxyphenylacetate) (EC 6.2.1.-), encoded by WP_072953356.1.
- ATP + CoA + Indole 3 acetate -> AMP + Diphosphate + S-2-(indol-3-yl)acetyl-CoA in the cytosol. Phenylacetate-CoA ligase (indoleacetate), encoded by WP_072953356.1.
- L-Glutamate 5-semialdehyde + H2O + NAD+ -> L-Glutamate + 2 H+ + NADH in the cytosol. PUTA3 (EC 1.2.1.88), encoded by WP_072956044.1.

Genes: WP_072963875.1, WP_072953356.1, WP_072956044.1